# Photosynthesis > photophosphorylation > linear electron flow > ferredoxin electron carrier activities > non-NADP-reduction-targeted ferredoxin (FdC)

Organism: Cardamine hirsuta
Source: MapMan bin assignment (PLAZA 5.0)

Genes assigned to this bin (2):
- CARHR221490
- CARHR032000

Identifier: 1.1.5.1.2
Parent bin: Photosynthesis > photophosphorylation > linear electron flow > ferredoxin electron carrier activities
